Flagellar assembly - Stenotrophomonas indicatrix
KEGG pathway sinc02040
Organism: Stenotrophomonas indicatrix (Prokaryotes > Bacteria > other Gammaproteobacteria > Stenotrophomonas)
Genes are placed on KEGG's reference pathway by orthology. The organism may not use every step.
Class: Cellular Processes > Cell motility

## Genes
* fliE (DAIF1_20520): flagellar hook-basal body complex protein FliE [K02408]
* fliF (DAIF1_20510): flagellar M-ring protein [K02409]
* fliG (DAIF1_20500): flagellar motor switch protein FliG [K02410]
* DAIF1_20490: flagellar assembly protein FliH [K02411]
* fliI (DAIF1_20480): flagellum-specific ATP synthase [K02412; EC 7.4.2.8]
* DAIF1_20470: flagellar FliJ protein [K02413]
* DAIF1_20460: flagellar hook-length control protein FliK [K02414]
* DAIF1_20450: flagellar basal body-associated protein FliL [K02415]
* fliM (DAIF1_20440): flagellar motor switch protein FliM [K02416]
* fliN (DAIF1_20430): flagellar motor switch protein FliN [K02417]
* fliO (DAIF1_20420): flagellar protein FliO [K02418]
* fliP (DAIF1_20410): flagellar biosynthetic protein FliP [K02419]
* DAIF1_20400: bacterial export protein, family 3 [K02420]
* DAIF1_20390: bacterial export protein, family 1 [K02421]
* flhA (DAIF1_20360): flagellar biosynthesis protein FlhA [K02400]
* flhB (DAIF1_20370): flagellar biosynthetic protein FlhB [K02401]
* DAIF1_20770: chaperone for flagella basal body P-ring formation [K02386]
* flgB (DAIF1_20750): flagellar basal body rod protein FlgB [K02387]
* flgC (DAIF1_20740): flagellar basal-body rod protein FlgC [K02388]
* flgD (DAIF1_20730): basal-body rod modification protein FlgD [K02389]
* flgE (DAIF1_20720): flagellar hook protein FlgE [K02390]
* flgF (DAIF1_20710): flagellar basal-body rod protein FlgF [K02391]
* flgG (DAIF1_20700): flagellar basal-body rod protein FlgG [K02392]
* flgH (DAIF1_20690): flagellar L-ring protein [K02393]
* flgI (DAIF1_20680): flagellar P-ring protein [K02394]
* DAIF1_20670: mannosyl-glycoprotein endo-beta-N-acetylglucosaminidase [K02395]
* DAIF1_20660: hypothetical protein [K02396]
* DAIF1_20650: hypothetical protein [K02397]
* fliC_1 (DAIF1_20620): A-type flagellin [K02406]
* fliC_2 (DAIF1_20630): A-type flagellin [K02406]
* fliC_3 (DAIF1_20640): A-type flagellin [K02406]
* fliD (DAIF1_20610): B-type flagellar hook-associated protein 2 [K02407]
* fliS (DAIF1_20600): flagellar secretion chaperone FliS [K02422]
* motA (DAIF1_04990): motility protein A [K02556]
* pomA (DAIF1_20290): chemotaxis protein PomA [K02556]
* motB_1 (DAIF1_04980): motility protein B [K02557]
* motB_2 (DAIF1_20280): motility protein B [K02557]
* DAIF1_20780: anti-sigma-28 factor, FlgM [K02398]
* rpoD (DAIF1_37090): RNA polymerase sigma factor RpoD [K03086]
* norR_1 (DAIF1_20540): anaerobic nitric oxide reductase transcription regulator NorR [K10941]
* rpoN_1 (DAIF1_10020): RNA polymerase sigma-54 factor [K03092]
* rpoN_2 (DAIF1_20560): RNA polymerase sigma-54 factor [K03092]
* fliA (DAIF1_20330): RNA polymerase sigma factor FliA [K02405]
